Protoporphyrin-IX biosynthesis in Mycobacterium avium subsp. hominissuis

Class: Porphyrin-containing compound metabolism. Proteins placed by automatic annotation (unreviewed entries).

Sub-pathway: 5-aminolevulinate from L-glutamyl-tRNA(Glu)
Step 1 of 2: glutamyl-tRNA reductase (EC 1.2.1.70). Genes: hemA (DFS55_03250, A0A2A3L7L2)
  (S)-4-amino-5-oxopentanoate + tRNA(Glu) + NADP(+) = L-glutamyl-tRNA(Glu) + NADPH + H(+) [RHEA:12344]
Step 2 of 2: glutamate-1-semialdehyde 2,1-aminomutase (EC 5.4.3.8). Genes: hemL (DFS55_03345, A0A3B6X3U4)
  (S)-4-amino-5-oxopentanoate = 5-aminolevulinate [RHEA:14265]

Sub-pathway: coproporphyrinogen-III from 5-aminolevulinate
Step 1 of 4: porphobilinogen synthase (EC 4.2.1.24). Genes: DFS55_03265 (A0A2A3L795)
  2 5-aminolevulinate = porphobilinogen + 2 H2O + H(+) [RHEA:24064]
Step 4 of 4: uroporphyrinogen decarboxylase (EC 4.1.1.37). Genes: hemE (DFS55_08795, A0A3B6X7U4)
  uroporphyrinogen III + 4 H(+) = coproporphyrinogen III + 4 CO2 [RHEA:19865]
